(R)-pantothenate biosynthesis in Leptothrix cholodnii SP-6

Class: Cofactor biosynthesis. Proteins placed by automatic annotation (unreviewed entries).

Sub-pathway: (R)-pantoate from 3-methyl-2-oxobutanoate
Step 2 of 2: 2-dehydropantoate 2-reductase (EC 1.1.1.169). Genes: Lcho_0153 (B1Y6V0)
  (R)-pantoate + NADP(+) = 2-dehydropantoate + NADPH + H(+) [RHEA:16233]
